One subsystem of EMBL GEMs Actinomycetospora chiangmaiensis DSM 45062, a genome-scale metabolic model of Actinomycetospora chiangmaiensis DSM 45062: 4 reactions.
The model file names no subsystems; reactions are grouped by the subsystem or pathway that their identifiers have in BiGG, VMH, KEGG or MetaCyc, so a group may be only a fragment of its pathway.

1. Galactosyltransferase LPS O antigen biosynthesis
   Undecaprenyl phosphate + UDPgalactose → UMP + Undecaprenyl-diphosphate-galactose  (cytosol)

2. Rhamnosyl transferase LPS O antigen biosynthesis
   DTDP-L-rhamnose + Undecaprenyl-diphosphate-galactose → DTDP + H+ + Undecaprenyl-diphosphate-galactose-rhamnose  (cytosol)

3. Mannosyl transferase LPS O antigen biosynthesis
   GDP-D-mannose + Undecaprenyl-diphosphate-galactose-rhamnose → GDP + H+ + Undecaprenyl-diphosphate-galactose-rhamnose-mannose  (cytosol)

4. Abequosyl transferase LPS O antigen biosynthesis
   Undecaprenyl-diphosphate-galactose-rhamnose-mannose + CDP-abequose → CDP + H+ + Undecaprenyl diphosphate galactose-rhamnose-mannose-abequose  (cytosol)

Subsystem: Lipopolysaccharide Biosynthesis / Recycling